Organism: Trochodendron aralioides
Source: MapMan bin assignment (PLAZA 5.0)

CaCA family (17):
TAR627G0257, TAR627G0688, TAR633G0602, TAR624G0211, TAR362G0089, TAR365G0150, TAR629G0670, TAR362G0334, TAR623G0573, TAR624G0063, TAR623G1427, TAR624G0433, TAR626G0032, TAR636G1003, TAR626G0308, TAR636G3607, TAR627G0653

Family (17):
TAR633G2821, TAR625G1093, TAR375G1066, TAR627G0727, TAR629G0910, TAR371G0356, TAR627G0451, TAR375G0297, TAR629G0737, TAR636G0054, TAR623G0675, TAR633G0586, TAR584G0002, TAR623G1103, TAR636G2303, TAR633G0149, TAR365G0282

MapMan bin: Solute transport > carrier-mediated transport > CDF superfamily
Identifier: 24.2.9
Parent bin: Solute transport > carrier-mediated transport
Child terms with annotated genes: Solute transport > carrier-mediated transport > CDF superfamily > CaCA family (17); Solute transport > carrier-mediated transport > CDF superfamily > CDF family (17)
